One subsystem of EMBL GEMs Anditalea andensis LY1, a genome-scale metabolic model of Anditalea andensis LY1: 3 reactions and 2 genes.
The model file names no subsystems; reactions are grouped by the subsystem or pathway that their identifiers have in BiGG, VMH, KEGG or MetaCyc, so a group may be only a fragment of its pathway.

reaction | equation | compartment | EC | gene rule | PMID
Formyl coa hydrolase | Formyl-CoA + H2O => CoA + Formate + H+ | cytosol | 3.1.2.10 | - | -
Peroxidase (multiple substrates) | Hydrogen peroxide + Methanol => Formaldehyde + 2 H2O | cytosol | 1.11.1.7 | WP_035073636.1 | -
Aldehyde dehydrogenase  formaldehyde  NAD | Formaldehyde + H2O + NAD+ => Formate + 2 H+ + NADH | cytosol | 1.2.1.46 | WP_035074956.1 | -

Genes: WP_035074956.1, WP_035073636.1

Subsystem: Redox Metabolism